ONIVA10G01080 targets (part 4 of 6)
Oryza nivara, PlantRegMap

Method: promoter scan with the factor's binding motif, no further support

Genes with the motif in their promoter, continued:
ONIVA03G00230, ONIVA03G34460, ONIVA07G00570, ONIVA07G15390, ONIVA03G37750, EPlONIG00000000329, ONIVA02G38970, ONIVA08G20460, ONIVA09G13420, ONIVA12G08710, ONIVA01G33870, ONIVA03G09900, ONIVA04G10030, ONIVA01G14200, ONIVA01G24860, ONIVA04G28500, ONIVA12G08610, ONIVA03G29150, ONIVA05G19460, ONIVA07G20620, ONIVA01G23600, ONIVA04G03960, ONIVA01G10960, ONIVA05G22560, ONIVA07G13960,
ONIVA04G27620, ONIVA04G06130, ONIVA01G30850, ONIVA12G13950, ONIVA07G04490, ONIVA08G12240, ONIVA05G29380, ONIVA05G02090, ONIVA02G12470, EPlONIG00000000743, ONIVA03G26080, ONIVA04G06390, ONIVA02G02900, ONIVA01G51300, ONIVA06G18150, ONIVA02G12890, ONIVA03G04670, ONIVA01G08470, ONIVA01G39370, ONIVA03G34170, ONIVA08G16680, ONIVA09G12610, ONIVA11G08460, ONIVA01G31180, ONIVA02G32700,
ONIVA09G16570, ONIVA08G21150, ONIVA08G01630, ONIVA11G21340, ONIVA10G08660, ONIVA05G03520, ONIVA01G20810, ONIVA02G18960, ONIVA09G09000, ONIVA09G03180, ONIVA06G02700, ONIVA02G34340, ONIVA04G28160, ONIVA08G25410, ONIVA07G10020, ONIVA09G03830, ONIVA11G22260, ONIVA12G10530, ONIVA05G22870, ONIVA10G05390, ONIVA06G01670, ONIVA01G47160, ONIVA12G15780, ONIVA08G06960, ONIVA12G10000,
ONIVA06G26270, ONIVA04G04720, ONIVA02G38060, ONIVA12G16770, ONIVA02G32220, ONIVA10G05500, ONIVA05G01910, ONIVA07G26990, ONIVA12G03800, ONIVA07G20980, ONIVA03G16530, ONIVA11G21210, ONIVA01G36550, ONIVA11G13230, ONIVA09G10890, EPlONIG00000000029, ONIVA03G22650, ONIVA10G18210, ONIVA06G16340, ONIVA06G00890, ONIVA02G22190, ONIVA06G19100, EPlONIG00000001516, ONIVA04G16840, ONIVA10G16850,
ONIVA09G05960, ONIVA06G09240, ONIVA07G09410, ONIVA10G18860, ONIVA11G18430, ONIVA01G11850, ONIVA06G28460, ONIVA09G16700, ONIVA04G12620, ONIVA05G09250, ONIVA08G12660, ONIVA04G18480, ONIVA10G08740, ONIVA08G05390, ONIVA03G18560, ONIVA02G09550, ONIVA05G13080, ONIVA04G18290, ONIVA01G19240, ONIVA09G17990, ONIVA08G05070, ONIVA02G19290, ONIVA05G14670, ONIVA01G05420, ONIVA03G35610,
ONIVA06G29800, ONIVA08G07200, ONIVA01G34880, ONIVA09G03850, ONIVA08G08840, ONIVA02G19340, ONIVA01G42350, ONIVA01G32700, ONIVA04G08870, ONIVA01G02350, ONIVA02G10920, ONIVA02G17310, ONIVA08G22570, ONIVA11G13690, ONIVA06G03810, ONIVA06G14020, ONIVA10G14910, ONIVA02G31260, ONIVA03G29560, ONIVA03G23040, ONIVA07G03570, ONIVA03G31700, ONIVA04G09410, EPlONIG00000001174, ONIVA06G20410,
ONIVA07G21650, ONIVA02G35260, ONIVA10G05270, ONIVA09G09080, ONIVA01G51190, ONIVA09G10690, ONIVA03G24340, ONIVA05G18280, ONIVA02G26020, ONIVA07G14790, ONIVA02G14720, ONIVA06G09300, ONIVA01G03320, ONIVA08G20280, ONIVA03G24690, ONIVA04G13380, ONIVA03G18210, ONIVA02G32330, ONIVA01G31040, ONIVA07G26930, ONIVA03G29470, ONIVA02G28200, ONIVA01G17290, ONIVA11G11600, ONIVA06G20680,
ONIVA05G13680, ONIVA08G23720, ONIVA03G19310, ONIVA01G46120, ONIVA01G42140, ONIVA01G01390, ONIVA01G25310, ONIVA11G18320, ONIVA11G07790, ONIVA07G00930, ONIVA05G09810, ONIVA12G04580, ONIVA05G13550, ONIVA02G33980, ONIVA01G27360, EPlONIG00000001881, ONIVA04G18930, ONIVA03G32770, ONIVA07G10070, ONIVA02G37700, ONIVA03G03610, ONIVA03G27820, ONIVA09G18000, ONIVA01G28470, ONIVA04G06780,
ONIVA03G22110, ONIVA06G00570, ONIVA02G37480, ONIVA11G06070, ONIVA01G21900, ONIVA06G09250, ONIVA02G30480, ONIVA03G24520, ONIVA01G01910, ONIVA02G09190, ONIVA01G33720, ONIVA05G25340, ONIVA12G06920, ONIVA08G07320, ONIVA01G22200, ONIVA01G13420, ONIVA07G17620, ONIVA01G38290, ONIVA01G16860, ONIVA03G17150, ONIVA01G00100, ONIVA02G33100, ONIVA01G07330, ONIVA10G13830, ONIVA05G04770,
ONIVA01G22700, ONIVA03G22130, ONIVA12G17680, ONIVA01G25920, ONIVA10G03960, EPlONIG00000000189, ONIVA05G28910, ONIVA02G00840, ONIVA01G28720, ONIVA05G17030, ONIVA03G36710, ONIVA10G21990, ONIVA08G19780, ONIVA06G17920, ONIVA02G02720, ONIVA09G13730, ONIVA02G15000, ONIVA02G16800, ONIVA01G43090, ONIVA09G01290, ONIVA01G19060, ONIVA01G10050, ONIVA05G16780, ONIVA05G13320, ONIVA08G02260,
ONIVA05G27010, ONIVA05G03330, ONIVA01G30150, ONIVA01G01360, ONIVA07G06520, ONIVA01G48700, ONIVA06G16480, ONIVA11G06000, ONIVA01G12420, ONIVA07G21600, ONIVA08G16610, EPlONIG00000001057, ONIVA04G03340, ONIVA10G00400, ONIVA11G07270, ONIVA05G13090, ONIVA01G04570, ONIVA06G05910, ONIVA03G01100, ONIVA09G04320, ONIVA12G09940, ONIVA01G11930, ONIVA09G05270, ONIVA03G33470, ONIVA03G27320,
ONIVA07G17160, ONIVA06G07600, ONIVA03G15920, ONIVA09G12760, ONIVA08G18770, ONIVA06G19070, ONIVA01G18920, ONIVA02G30350, ONIVA03G01820, ONIVA06G11240, ONIVA01G44850, ONIVA08G03250, ONIVA04G01150, ONIVA06G23090, ONIVA01G46030, ONIVA12G02660, ONIVA01G32900, ONIVA01G46810, EPlONIG00000001661, ONIVA10G13230, ONIVA12G14050, ONIVA07G01880, ONIVA03G28230, ONIVA02G30980, ONIVA01G31930,
ONIVA11G11690, ONIVA04G09230, ONIVA03G43490, ONIVA03G43280, ONIVA12G12190, ONIVA04G01670, ONIVA06G22150, ONIVA08G04900, ONIVA02G32590, ONIVA06G30240, ONIVA02G26650, ONIVA03G22990, ONIVA01G05270, ONIVA05G15850, ONIVA07G23310, ONIVA04G03860, ONIVA01G18400, ONIVA03G29340, ONIVA09G09670, ONIVA02G08640, ONIVA10G19860, ONIVA12G01220, ONIVA07G01400, ONIVA09G08310, ONIVA01G11720,
ONIVA01G48180, ONIVA04G23860, ONIVA01G16670, ONIVA08G15950, ONIVA10G21100, ONIVA02G25570, ONIVA04G19610, ONIVA05G03410, ONIVA03G30990, ONIVA08G10070, ONIVA06G26870, ONIVA01G42020, ONIVA01G11350, ONIVA01G23680, ONIVA05G10830, ONIVA01G30530, ONIVA05G08460, ONIVA01G42600, ONIVA11G02880, ONIVA08G10300, ONIVA06G06770, ONIVA06G03070, ONIVA08G04040, ONIVA04G06850, ONIVA02G21700,
ONIVA08G02590, ONIVA03G10280, ONIVA04G27400, ONIVA05G09310, ONIVA01G01650, ONIVA07G07330, ONIVA06G21980, ONIVA02G33540, ONIVA03G38550, ONIVA07G19520, ONIVA03G23690, ONIVA12G13510, ONIVA05G05160, ONIVA11G06180, EPlONIG00000001071, ONIVA06G23000, ONIVA08G22650, ONIVA12G04430, ONIVA10G14510, ONIVA03G22240, ONIVA11G20250, ONIVA04G09050, ONIVA01G03640, ONIVA02G09300, ONIVA07G00510,
ONIVA07G07180, ONIVA01G12410, ONIVA02G15310, ONIVA08G20330, ONIVA11G21060, ONIVA11G17390, ONIVA10G07300, ONIVA09G14310, ONIVA01G25870, ONIVA11G00470, ONIVA03G07000, ONIVA03G23890, ONIVA01G21680, ONIVA06G31420, ONIVA03G32280, ONIVA03G34250, ONIVA03G08250, ONIVA01G21610, ONIVA10G16680, ONIVA02G09170, ONIVA05G02430, ONIVA03G42360, ONIVA09G13170, ONIVA01G44990, ONIVA01G50280,
ONIVA04G15930, ONIVA02G03000, ONIVA01G02440, ONIVA02G32100, ONIVA11G13830, ONIVA12G03660, ONIVA01G27210, EPlONIG00000000398, ONIVA03G39260, ONIVA09G13480, ONIVA03G41130, ONIVA03G09240, ONIVA01G20750, ONIVA03G25230, ONIVA04G23140, ONIVA04G06760, ONIVA07G24170, ONIVA03G34220, ONIVA04G27460, ONIVA04G13030, ONIVA03G24900, ONIVA03G08600, ONIVA09G05280, ONIVA05G21510, ONIVA05G17070,
ONIVA09G06230, EPlONIG00000000213, ONIVA04G18900, ONIVA02G12760, ONIVA02G25770, ONIVA06G30450, ONIVA01G03680, ONIVA03G22690, ONIVA01G20240, ONIVA02G02000, ONIVA07G06510, ONIVA07G03480, ONIVA01G14260, ONIVA01G36270, ONIVA10G03250, ONIVA01G06860, EPlONIG00000000728, ONIVA01G14160, ONIVA02G39420, ONIVA06G31100, ONIVA01G22840, ONIVA06G26360, ONIVA04G09950, ONIVA10G00170, ONIVA06G27960,
ONIVA11G12830, ONIVA01G04050, ONIVA10G10830, ONIVA08G14740, ONIVA03G43390, ONIVA10G07420, ONIVA06G27640, ONIVA02G08610, ONIVA07G25510, ONIVA03G01490, ONIVA05G12020, ONIVA12G00950, ONIVA01G37470, ONIVA09G14680, ONIVA02G12460, ONIVA02G15710, ONIVA03G31800, ONIVA06G30430, ONIVA06G24390, ONIVA09G18730, ONIVA04G20240, ONIVA04G20040, ONIVA03G07070, ONIVA12G12610, ONIVA03G29620,
ONIVA07G22740, ONIVA05G21270, ONIVA08G04030, ONIVA11G04270, ONIVA02G22400, ONIVA05G22860, ONIVA03G23570, ONIVA07G03180, ONIVA11G01550, ONIVA11G17470, ONIVA10G10200, ONIVA05G17690, ONIVA12G16380, ONIVA06G26890, ONIVA02G06620, ONIVA01G10030, ONIVA10G19210, ONIVA11G13240, ONIVA08G00050, ONIVA11G08620, ONIVA04G09540, ONIVA08G18750, ONIVA08G04580, ONIVA10G15230, ONIVA02G30780,
ONIVA06G13090, EPlONIG00000001808, ONIVA04G23960, ONIVA01G12900, ONIVA05G05510, ONIVA02G12660, ONIVA08G17240, ONIVA04G01800, ONIVA08G07910, ONIVA07G26720, ONIVA02G03210, ONIVA08G00020, ONIVA01G44480, ONIVA02G08930, ONIVA07G21540, ONIVA07G14860, ONIVA03G41280, ONIVA03G10230, ONIVA03G12270, ONIVA09G02520, ONIVA02G32940, ONIVA06G30620, ONIVA03G12480, ONIVA03G27970, ONIVA06G01850,
ONIVA08G03650, ONIVA04G22880, ONIVA08G15530, ONIVA08G20040, ONIVA07G13470, ONIVA01G11120, ONIVA10G08520, ONIVA08G11780, ONIVA05G23560, ONIVA09G06070, ONIVA04G21610, ONIVA08G00530, ONIVA02G09130, ONIVA12G07690, ONIVA05G02120, ONIVA01G00200, ONIVA01G19560, ONIVA12G02380, ONIVA03G22870, ONIVA10G03240, ONIVA05G23820, ONIVA03G30600, ONIVA01G24750, ONIVA08G19370, ONIVA07G00380,
ONIVA04G13590, ONIVA03G09070, ONIVA01G24580, ONIVA12G16880, ONIVA05G03760, ONIVA09G11380, ONIVA10G16210, ONIVA05G23770, ONIVA02G12510, ONIVA08G06260, ONIVA02G20830, ONIVA04G27210, ONIVA05G01070, ONIVA06G12620, ONIVA05G25550, ONIVA03G07590, ONIVA03G21180, ONIVA08G07440, ONIVA03G35920, ONIVA10G09680, ONIVA05G07300, ONIVA11G21560, ONIVA01G18750, ONIVA01G13860, ONIVA01G48080,
ONIVA07G08370, ONIVA05G06370, ONIVA09G13660, ONIVA08G10360, ONIVA08G24290, ONIVA07G21390, ONIVA01G19850, ONIVA04G21670, ONIVA03G17680, ONIVA03G42910, ONIVA10G13880, ONIVA06G25040, ONIVA02G08230, EPlONIG00000001364, ONIVA02G12480, ONIVA12G00560, ONIVA01G40340, ONIVA11G09900, EPlONIG00000000249, ONIVA07G01060, ONIVA08G16080, ONIVA09G07100, ONIVA03G31180, ONIVA03G22410, ONIVA04G18510,
ONIVA05G15290, ONIVA03G27740, ONIVA05G28950, ONIVA04G06980, ONIVA09G10250, EPlONIG00000001676, ONIVA10G12700, ONIVA09G08840, ONIVA01G19290, ONIVA03G37830, ONIVA04G08580, ONIVA03G33030, ONIVA02G15600, ONIVA01G06000, ONIVA10G06670, ONIVA08G26980, ONIVA04G08470, ONIVA01G34740, ONIVA08G15610, ONIVA12G14530, ONIVA03G03390, ONIVA08G08280, ONIVA09G10660, ONIVA03G16400, ONIVA11G06830,
ONIVA06G00330, ONIVA11G15040, ONIVA11G17910, ONIVA01G41790, ONIVA02G35670, ONIVA03G19230, ONIVA04G25830, ONIVA02G12320, ONIVA04G13750, ONIVA03G25130, ONIVA11G20140, ONIVA08G23770, ONIVA04G10520, ONIVA08G25540, ONIVA06G14610, ONIVA03G39800, ONIVA06G20190, ONIVA11G04200, ONIVA01G42900, ONIVA03G42470, ONIVA04G26800, EPlONIG00000000323, ONIVA09G09850, ONIVA03G12690, ONIVA09G20300,
ONIVA01G22270, ONIVA09G01600, ONIVA03G23170, ONIVA09G12380, ONIVA02G28960, ONIVA02G28820, ONIVA01G07470, ONIVA01G38420, ONIVA03G09870, ONIVA03G43910, ONIVA01G08420, ONIVA02G18240, ONIVA08G22240, ONIVA02G10130, ONIVA02G09620, ONIVA01G38320, ONIVA02G40730, ONIVA12G12210, ONIVA05G15450, ONIVA11G08010, ONIVA08G00290, ONIVA01G44660, ONIVA02G30180, ONIVA04G25650, ONIVA12G07380,
EPlONIG00000001464, ONIVA08G14760, ONIVA06G09590, ONIVA01G28170, ONIVA07G10450, ONIVA01G43360, ONIVA04G07360, ONIVA01G21480, ONIVA09G03820, ONIVA11G09210, ONIVA03G08860, ONIVA07G00390, ONIVA05G01410, ONIVA06G26110, ONIVA03G32870, ONIVA10G14990, ONIVA02G12190, ONIVA06G17970, ONIVA08G01270, ONIVA02G32420, ONIVA10G16180, ONIVA10G14800, ONIVA10G02410, ONIVA11G02890, ONIVA09G03900,
ONIVA08G23690, ONIVA02G33650, ONIVA10G00050, ONIVA03G19520, ONIVA01G36660, ONIVA05G23400, ONIVA07G22450, ONIVA11G04920, ONIVA05G07700, ONIVA06G17720, ONIVA08G03070, ONIVA02G04510, ONIVA05G04340, ONIVA04G02980, ONIVA03G42010, ONIVA01G11140, ONIVA07G03910, ONIVA03G15690, ONIVA11G17320, ONIVA08G02690, ONIVA01G13650, ONIVA06G02790, ONIVA06G06790, ONIVA04G15030, ONIVA01G43650,
ONIVA09G04110, ONIVA08G16700, ONIVA05G13690, ONIVA10G04600, ONIVA01G05430, ONIVA06G01900, ONIVA03G03170, ONIVA04G07890, ONIVA02G21860, ONIVA05G10550, ONIVA03G15800, ONIVA12G09910, ONIVA08G15570, ONIVA03G15660, ONIVA07G00030, ONIVA01G06510, ONIVA11G23340, ONIVA07G21000, ONIVA11G21050, ONIVA12G03320, ONIVA03G00190, ONIVA08G19020, ONIVA03G39990, ONIVA09G09250, ONIVA07G20580,
ONIVA05G03190, ONIVA06G09330, ONIVA04G13150, ONIVA03G12140, ONIVA07G18850, ONIVA08G27020, ONIVA07G22110, ONIVA08G23650, ONIVA02G05300, ONIVA06G26220, ONIVA11G16790, ONIVA08G15320, ONIVA02G35900, ONIVA02G16720, ONIVA01G47920, ONIVA10G21220, ONIVA03G19120, ONIVA05G25360, ONIVA02G40790, ONIVA03G36350, ONIVA07G25820, ONIVA01G49880, ONIVA08G19980, ONIVA04G16800, ONIVA08G10290,
ONIVA01G00580, ONIVA07G03880, ONIVA06G14520, ONIVA10G21820, ONIVA05G27590, ONIVA03G27220, ONIVA01G11220, ONIVA05G12010, ONIVA02G31430, ONIVA10G03990, ONIVA08G12960, ONIVA04G12860, ONIVA09G19090, ONIVA01G15600, ONIVA06G08020, ONIVA05G23550, ONIVA01G35090, ONIVA03G37700, ONIVA02G19070, ONIVA05G09300, ONIVA05G06050, ONIVA06G07880, ONIVA01G46310, ONIVA06G01460, ONIVA06G03140,
ONIVA03G43900, ONIVA03G35420, ONIVA12G10190, ONIVA03G28140, ONIVA02G16750, EPlONIG00000000978, ONIVA06G00680, ONIVA03G43890, ONIVA04G08990, ONIVA01G37230, ONIVA01G40290, ONIVA10G10440, ONIVA12G17660, ONIVA11G10190, ONIVA01G01410, ONIVA01G22530, ONIVA09G20640, ONIVA12G08150, ONIVA02G00170, ONIVA01G21730, ONIVA10G14180, ONIVA09G10940, ONIVA11G23400, ONIVA02G26200, ONIVA08G19580,
ONIVA01G45180, ONIVA05G20300, ONIVA08G26930, ONIVA01G09260, ONIVA06G17730, ONIVA08G23140, ONIVA02G34150, ONIVA08G07230, ONIVA09G00730, ONIVA11G12310, ONIVA03G10750, ONIVA01G23670, ONIVA01G26490, ONIVA12G13450, ONIVA01G08660, ONIVA09G18390, ONIVA01G09980, ONIVA02G35210, ONIVA10G08180, ONIVA08G17460, ONIVA02G15090, ONIVA02G38030, ONIVA02G13470, ONIVA12G05410, ONIVA06G30800,
ONIVA06G26650, ONIVA01G05810, ONIVA12G02970, ONIVA12G12980, ONIVA10G13680, ONIVA08G06990, ONIVA12G08990, ONIVA03G15570, ONIVA06G14070, ONIVA06G06090, ONIVA05G15460, ONIVA07G12690, ONIVA11G14030, ONIVA10G10040, ONIVA05G20430, ONIVA02G03710, ONIVA04G16030, ONIVA01G16320, ONIVA02G35280, ONIVA04G21280, ONIVA04G08180, ONIVA03G00850, ONIVA08G15040, ONIVA03G35630, ONIVA11G10960,
ONIVA03G31510, ONIVA03G42020, ONIVA07G11780, ONIVA05G13710, ONIVA01G18000, ONIVA04G16320, ONIVA03G28400, ONIVA12G02540, ONIVA02G33510, ONIVA08G18740, ONIVA07G19080, ONIVA02G20910, ONIVA09G09960, ONIVA06G13810, ONIVA02G26610, ONIVA03G00960, ONIVA05G27050, ONIVA01G24780, ONIVA05G18060, ONIVA02G40130, ONIVA01G03790, ONIVA11G18860, ONIVA10G15990, ONIVA07G00150, ONIVA02G25280,
ONIVA01G09200, ONIVA07G10420, ONIVA03G22710, ONIVA02G36840, ONIVA07G12940, ONIVA03G35090, ONIVA02G26250, ONIVA07G17970, ONIVA11G20300, ONIVA04G11630, ONIVA11G03090, ONIVA03G02840, ONIVA05G16540, ONIVA08G15790, ONIVA02G24270, ONIVA01G47020, ONIVA02G29150, ONIVA12G01950, ONIVA05G21040, ONIVA05G07930, ONIVA01G10380, ONIVA11G04340, ONIVA02G08770, ONIVA02G39460, ONIVA03G07490,
ONIVA02G04460, EPlONIG00000000065, ONIVA01G30790, ONIVA01G13770, ONIVA12G05830, ONIVA11G20330, ONIVA01G08360, ONIVA01G14010, ONIVA03G11370, ONIVA11G07890, ONIVA09G08130, ONIVA08G15990, ONIVA02G33640, ONIVA09G17140, ONIVA03G36030, ONIVA03G16080, ONIVA01G34280, EPlONIG00000000951, ONIVA09G02850, ONIVA05G21470, EPlONIG00000001725, EPlONIG00000001116, ONIVA09G00040, ONIVA09G00430, ONIVA01G06780,
ONIVA06G28540, ONIVA01G03450, EPlONIG00000001656, ONIVA12G13100, ONIVA03G38090, ONIVA05G10910, ONIVA05G27560, ONIVA02G01350, ONIVA01G03210, ONIVA02G19330, EPlONIG00000001611, ONIVA05G26800, ONIVA02G08820, ONIVA03G27150, ONIVA08G12980, ONIVA06G00430, ONIVA07G14560, ONIVA10G19630, ONIVA08G14280, ONIVA01G04940, ONIVA08G03010, ONIVA12G18150, ONIVA05G27850, ONIVA01G18060, ONIVA02G05030,
ONIVA01G01170, ONIVA03G18570, ONIVA01G06190, ONIVA06G22000, ONIVA01G38270, ONIVA10G16370, ONIVA04G02580, ONIVA06G18500, ONIVA09G08290, ONIVA03G35390, ONIVA06G00090, EPlONIG00000000296, ONIVA06G01450, ONIVA02G20590, ONIVA03G42500, ONIVA11G15130, ONIVA02G36500, ONIVA07G02320, ONIVA08G03790, ONIVA06G25870, ONIVA07G04940, ONIVA01G45710, ONIVA03G01150, ONIVA05G27270, ONIVA02G07020,
ONIVA12G18290, ONIVA05G23870, ONIVA05G20920, ONIVA12G12990, ONIVA10G12450, ONIVA07G04320, ONIVA03G34020, ONIVA05G11370, ONIVA11G09580, ONIVA05G20600, ONIVA12G12730, ONIVA06G08670, ONIVA11G05020, ONIVA05G04780, ONIVA02G00360, ONIVA11G10250, ONIVA01G11940, ONIVA09G01270, ONIVA04G03620, ONIVA02G38340, ONIVA03G33320, ONIVA07G00070, ONIVA04G24630, ONIVA01G01670, ONIVA09G07470,
ONIVA09G05890, ONIVA01G23370, ONIVA02G20760, ONIVA04G25550, ONIVA05G27630, ONIVA10G01070, ONIVA08G25230, ONIVA03G19380, ONIVA03G38290, ONIVA08G19420, ONIVA08G23280, ONIVA05G25410, ONIVA02G02430, ONIVA07G04310, ONIVA09G15980, ONIVA02G24930, ONIVA09G20450, ONIVA09G20320, ONIVA05G10300, ONIVA01G17270, ONIVA11G23060, ONIVA01G41260, ONIVA01G39150, ONIVA05G02300, ONIVA08G05920,
ONIVA03G18920, ONIVA04G22400, ONIVA07G03370, ONIVA03G10530, ONIVA09G17210, ONIVA01G52200, ONIVA08G23120, ONIVA10G15030, ONIVA02G29310, ONIVA12G18870, ONIVA02G07360, ONIVA11G00230, ONIVA07G17810, ONIVA01G33950, ONIVA09G02660, ONIVA02G26560, ONIVA04G01110, EPlONIG00000001821, ONIVA02G33230, ONIVA08G26210, ONIVA02G09340, ONIVA01G22930, ONIVA07G09360, ONIVA01G28740, ONIVA08G24460,
ONIVA01G47700, ONIVA01G22570, EPlONIG00000001938, ONIVA06G02390, ONIVA08G04870, ONIVA09G04610, ONIVA06G30880, ONIVA11G09170, ONIVA03G20260, ONIVA01G51240, ONIVA03G02080, ONIVA01G23460, ONIVA10G06280, ONIVA01G10770, ONIVA04G21740, ONIVA10G16070, ONIVA05G06790, ONIVA07G00610, ONIVA04G22170, ONIVA01G39400, ONIVA01G02620, ONIVA08G01750, ONIVA12G09530, ONIVA06G28790, ONIVA03G09380,
ONIVA02G03770, ONIVA10G07470, ONIVA11G20570, ONIVA12G18710, ONIVA03G23240, ONIVA05G27830, ONIVA01G47720, ONIVA01G25440, ONIVA08G19250, ONIVA01G07750, ONIVA12G17610, ONIVA05G00740, ONIVA04G14270, ONIVA02G12620, ONIVA08G24570, ONIVA10G16470, ONIVA12G08080, ONIVA01G32370, ONIVA04G28510, ONIVA10G02330, ONIVA02G33600, ONIVA06G27940, ONIVA03G18400, ONIVA03G34930, ONIVA06G02420,
ONIVA07G26800, ONIVA11G14040, ONIVA12G12930, ONIVA02G28620, ONIVA02G17380, ONIVA10G08090, ONIVA03G30300, ONIVA01G48220, ONIVA05G08300, ONIVA07G04510, ONIVA01G22640, ONIVA02G07540, ONIVA06G15280, ONIVA01G19320, ONIVA02G06360, ONIVA01G51570, ONIVA01G15180, ONIVA07G08080, ONIVA03G07440, ONIVA06G17070, ONIVA03G24400, ONIVA05G24690, ONIVA03G14620, ONIVA10G13750, ONIVA03G17700,
ONIVA01G07630, ONIVA04G21880, ONIVA08G15280, ONIVA04G30060, ONIVA03G38710, ONIVA01G48190, ONIVA08G26530, ONIVA10G14100, ONIVA08G00860, ONIVA10G17660, ONIVA08G26710, ONIVA06G30730, ONIVA06G21560, ONIVA01G51800, ONIVA04G26850, ONIVA03G09230, ONIVA06G22570, ONIVA05G11960, ONIVA09G04040, ONIVA02G30930, ONIVA10G08270, ONIVA04G15110, ONIVA03G07550, ONIVA01G10910, ONIVA03G12950,
ONIVA07G11140, ONIVA03G00590, ONIVA05G18310, ONIVA10G21530, ONIVA05G10900, ONIVA06G13540, ONIVA04G18170, ONIVA02G06760, ONIVA09G00220, ONIVA10G17830, ONIVA05G23980, ONIVA08G21040, ONIVA02G14930, ONIVA10G05260, ONIVA06G12370, ONIVA01G06110, EPlONIG00000000473, ONIVA09G00470, ONIVA07G23600, ONIVA02G00020, ONIVA03G34730, ONIVA09G15370, ONIVA03G17970, ONIVA05G22580, ONIVA05G17450,
ONIVA01G29150, ONIVA05G04500, ONIVA05G25690, ONIVA06G04040, ONIVA02G23590, ONIVA03G37680, ONIVA10G21640, ONIVA02G05990, ONIVA03G10140, ONIVA08G23760, ONIVA12G06270, ONIVA11G10600, ONIVA08G09160, ONIVA06G27410, ONIVA10G07950, ONIVA04G28690, ONIVA10G13270, ONIVA02G00220, ONIVA03G00940, ONIVA03G16050, ONIVA06G17940, ONIVA08G02070, ONIVA03G22610, ONIVA12G14500, ONIVA10G10320,
ONIVA05G02710, ONIVA11G11240, ONIVA02G08850, ONIVA07G17320, EPlONIG00000000912, ONIVA07G24700, ONIVA03G26450, ONIVA11G05400, ONIVA05G29630, EPlONIG00000001110, ONIVA04G08900, ONIVA03G06390, ONIVA10G22060, ONIVA01G50490, ONIVA07G09550, ONIVA01G32880, ONIVA10G11430, ONIVA05G16370, ONIVA04G10200, ONIVA08G13380, ONIVA02G11470, ONIVA07G19360, ONIVA02G26190, ONIVA05G28610, ONIVA07G03380,
ONIVA02G35490, ONIVA03G31350, ONIVA03G17190, ONIVA03G09750, ONIVA07G20750, ONIVA12G14490, ONIVA02G20180, ONIVA04G16450, ONIVA02G13720, ONIVA03G17330, ONIVA01G46190, ONIVA02G07090, ONIVA04G25580, ONIVA03G42120, ONIVA07G08150, ONIVA05G22760, ONIVA04G27540, ONIVA01G25580, ONIVA11G01700, ONIVA09G00530, ONIVA02G25090, ONIVA05G19420, ONIVA08G19090, ONIVA01G46080, ONIVA01G09530,
ONIVA11G19780, ONIVA03G25820, ONIVA12G09970, ONIVA01G30760, ONIVA09G04690, ONIVA06G00970, ONIVA01G12860, ONIVA01G18990, ONIVA03G39790, ONIVA12G12320, ONIVA11G09940, ONIVA06G20750, ONIVA01G35340, ONIVA02G32270, ONIVA04G26860, ONIVA07G19140, ONIVA01G41190, ONIVA11G20850, ONIVA12G03500, ONIVA12G05520, ONIVA02G17100, ONIVA06G12630, ONIVA05G00410, ONIVA11G15910, ONIVA05G14570,
ONIVA04G02490, ONIVA04G15660, ONIVA09G02300, ONIVA06G24020, ONIVA03G00510, ONIVA10G08500, ONIVA09G01800, ONIVA10G08620, ONIVA10G20360, ONIVA02G25220, ONIVA12G07980, ONIVA05G29310, ONIVA02G19910, ONIVA06G19680, ONIVA01G02540, ONIVA10G13930, ONIVA09G04700, ONIVA05G16040, ONIVA01G19180, ONIVA06G00210, ONIVA09G05630, ONIVA09G11210, ONIVA05G07790, ONIVA02G00330, ONIVA01G04350,
ONIVA01G08390, ONIVA03G43450, ONIVA09G04730, ONIVA01G27460, ONIVA08G00760, ONIVA08G18780, ONIVA12G17780, ONIVA01G26410, ONIVA05G23690, ONIVA08G16400, ONIVA07G03320, ONIVA09G17710, ONIVA01G00860, ONIVA04G18600, ONIVA03G08990, ONIVA03G01280, ONIVA08G21340, ONIVA01G27510, ONIVA01G31290, ONIVA09G20850, ONIVA11G20090, ONIVA02G10620, ONIVA10G11480, ONIVA12G12090, ONIVA02G18070,
ONIVA11G05520, ONIVA12G08900, ONIVA04G28040, ONIVA12G04340, ONIVA06G08120, ONIVA03G34550, ONIVA11G09260, ONIVA01G46670, ONIVA12G17280, ONIVA04G04980, ONIVA01G51610, ONIVA10G11870, ONIVA12G09340, ONIVA04G22250, ONIVA07G00270, ONIVA04G26810, ONIVA10G07080, ONIVA02G14050, ONIVA04G15860, ONIVA03G07140, ONIVA01G17400, ONIVA11G13460, ONIVA03G34630, ONIVA02G00500, ONIVA02G01650,
ONIVA01G23810, ONIVA12G16780, EPlONIG00000000968, ONIVA02G10980, ONIVA08G08700, ONIVA05G13950, ONIVA05G18950, ONIVA12G17850, ONIVA08G17820, ONIVA01G44600, ONIVA03G43410, ONIVA02G19990, ONIVA06G21760, ONIVA08G22710, ONIVA08G00210, ONIVA09G07640, ONIVA07G24000, ONIVA11G06500, ONIVA07G09380, ONIVA06G09760, ONIVA03G14490, ONIVA03G21700, ONIVA02G01480, ONIVA12G11300, ONIVA01G42520,
ONIVA03G17610, ONIVA03G00300, ONIVA10G14220, ONIVA01G41660, ONIVA07G10170, ONIVA01G37820, ONIVA11G17550, ONIVA08G25040, ONIVA01G22770, ONIVA09G14980, ONIVA11G20970, ONIVA03G21360, ONIVA05G06930, ONIVA02G26570, ONIVA03G32560, ONIVA08G17130, ONIVA01G16080, ONIVA08G20180, ONIVA03G23320, ONIVA01G27880, EPlONIG00000001279, ONIVA05G04520, ONIVA01G05170, ONIVA01G33820, ONIVA05G28700,
ONIVA08G17590, ONIVA02G08500, ONIVA12G06170, ONIVA09G17350, ONIVA10G01530, ONIVA06G02290, ONIVA02G14120, ONIVA07G10010, EPlONIG00000001558, ONIVA01G02920, ONIVA03G37820, ONIVA02G23930, ONIVA02G04050, ONIVA04G28340, ONIVA09G03540, ONIVA03G43920, ONIVA06G20840, ONIVA05G08910, ONIVA11G13420, ONIVA05G19780, ONIVA01G05870, ONIVA05G25660, ONIVA04G28100, ONIVA08G12020, ONIVA04G01120,
ONIVA04G09850, ONIVA03G27640, ONIVA08G12910, ONIVA08G05610, ONIVA01G34640, ONIVA04G28110, ONIVA01G38850, ONIVA04G24290, ONIVA05G17810, ONIVA03G29710, ONIVA02G01870, ONIVA07G25200, ONIVA10G13800, ONIVA02G22450, ONIVA06G12900, ONIVA03G43400, ONIVA12G15870, ONIVA05G25080, EPlONIG00000001627, ONIVA12G04550, ONIVA12G09290, ONIVA03G27730, ONIVA03G20160, ONIVA02G03180, ONIVA02G30250,
ONIVA11G01210, ONIVA02G41250, ONIVA01G32990, ONIVA09G17110, ONIVA04G29280, ONIVA08G06470, ONIVA07G20550, ONIVA03G40370, ONIVA01G39290, ONIVA06G19690, ONIVA05G22780, ONIVA05G29940, ONIVA05G07530, ONIVA03G33140, ONIVA04G20130, ONIVA08G21930, ONIVA05G29640, ONIVA07G11930, ONIVA02G38270, ONIVA10G16940, ONIVA02G13070, ONIVA08G23110, ONIVA02G34790, ONIVA01G37460, ONIVA08G00110,
ONIVA01G49140, ONIVA10G08830, ONIVA01G34790, ONIVA07G18170, ONIVA03G14940, ONIVA02G03860, ONIVA05G27710, ONIVA10G20060, ONIVA03G13050, ONIVA04G19380, ONIVA07G17040, ONIVA03G43460, ONIVA09G14070, ONIVA05G05500, ONIVA07G20220, ONIVA10G03870, ONIVA11G05650, ONIVA05G15430, ONIVA12G07470, ONIVA02G33180, ONIVA10G08340, ONIVA01G28820, ONIVA10G12040, ONIVA01G12400, ONIVA07G07060,
ONIVA01G01380, ONIVA05G17640, ONIVA11G18140, ONIVA02G18950, ONIVA10G04200, ONIVA01G45530, ONIVA03G02930, ONIVA10G06110, ONIVA09G06020, ONIVA03G19900, ONIVA11G14860, ONIVA01G15300, ONIVA03G20140, ONIVA08G21460, ONIVA10G17520, ONIVA11G03680, ONIVA11G18550, ONIVA09G07320, ONIVA10G00420, ONIVA05G00860, ONIVA03G15290, ONIVA07G11160, ONIVA08G23390, ONIVA09G12370, ONIVA03G42970,
ONIVA01G07410, ONIVA06G27930, ONIVA08G20930, ONIVA10G00870, ONIVA03G09430, ONIVA02G17540, ONIVA11G06930, ONIVA04G09830, ONIVA06G17530, ONIVA08G26860, ONIVA08G26690, ONIVA06G08910, ONIVA11G09390, ONIVA03G09810, ONIVA03G32780, ONIVA01G09220, ONIVA02G33040, ONIVA04G22460, ONIVA04G26340, ONIVA08G08170, ONIVA07G12230, ONIVA01G36120, ONIVA12G10770, ONIVA11G20740, EPlONIG00000001535,
ONIVA03G23910, ONIVA01G18490, ONIVA08G02130, ONIVA05G22830, ONIVA08G11080, ONIVA01G41600, ONIVA10G07000, ONIVA02G13400, ONIVA06G17120, ONIVA09G20420, ONIVA02G32720, ONIVA11G05970, ONIVA03G29120, ONIVA04G15750, ONIVA10G12940, ONIVA01G06280, ONIVA05G13150, ONIVA02G05750, ONIVA03G22580, ONIVA03G20590, ONIVA03G07850, ONIVA03G15010, ONIVA12G18300, ONIVA07G18900, ONIVA06G10190,
ONIVA05G21160, ONIVA06G14250, ONIVA03G41340, ONIVA08G24000, ONIVA02G06970, ONIVA02G05470, ONIVA03G37980, ONIVA06G16870, ONIVA07G03310, ONIVA05G12200, ONIVA12G11990, ONIVA01G27890, ONIVA01G32070, ONIVA03G13780, ONIVA10G18950, ONIVA08G19110, ONIVA09G15040, ONIVA01G28460, ONIVA12G03210, ONIVA02G40650, ONIVA02G24470, ONIVA09G19060, ONIVA02G05890, ONIVA02G20820, ONIVA04G03220,
ONIVA03G23460, ONIVA01G23880, ONIVA10G13120, ONIVA08G09920, ONIVA08G22880, ONIVA08G17750, EPlONIG00000000078, ONIVA02G15510, ONIVA04G26100, ONIVA01G36060, ONIVA04G20760, ONIVA02G35130, ONIVA09G15400, ONIVA02G22760, ONIVA10G17820, ONIVA01G20780, ONIVA04G05940, ONIVA01G04460, ONIVA01G11590, ONIVA05G08790, ONIVA03G32670, ONIVA06G16430, ONIVA03G11200, ONIVA09G17220, ONIVA08G05840,
ONIVA01G05380, ONIVA08G00620, ONIVA06G10090, ONIVA03G24000, ONIVA01G02310, ONIVA01G18470, ONIVA07G07980, ONIVA04G04400, ONIVA09G09660, ONIVA04G00020, ONIVA07G01640, ONIVA07G01130, ONIVA01G05230, ONIVA06G11300, ONIVA10G20400, ONIVA10G03220, ONIVA09G09680, ONIVA01G40610, ONIVA12G12060, ONIVA03G14590, ONIVA08G11950, ONIVA06G08810, ONIVA09G05680, ONIVA03G03140, ONIVA07G15480,
ONIVA09G02310, ONIVA04G28730, ONIVA02G11100, ONIVA01G24190, ONIVA11G08900, ONIVA03G35100, ONIVA06G26480, ONIVA02G29640, EPlONIG00000000600, ONIVA02G32800, ONIVA02G34540, ONIVA02G01190, EPlONIG00000000309, ONIVA06G06270, ONIVA02G24160, ONIVA06G04440, ONIVA03G06420, ONIVA02G14510, ONIVA06G18320, ONIVA04G08350, ONIVA08G23780, ONIVA02G31760, ONIVA10G09040, ONIVA03G33800, EPlONIG00000001689,
ONIVA02G04240, ONIVA03G22540, ONIVA01G07010, ONIVA03G29900, ONIVA08G17840, ONIVA10G17500, ONIVA02G37440, ONIVA05G05760, ONIVA07G04980, ONIVA04G19350, ONIVA09G16220, ONIVA03G37860, ONIVA05G12940, ONIVA01G18300, ONIVA03G22630, EPlONIG00000000807, ONIVA07G16260, ONIVA05G01430, EPlONIG00000001328, ONIVA01G20080, ONIVA07G18180, ONIVA11G09400, ONIVA08G20450, ONIVA11G13590, ONIVA06G16270,
ONIVA01G20620, ONIVA03G31940, ONIVA07G24270, ONIVA06G29230, ONIVA02G24220, ONIVA01G24080, ONIVA02G16260, ONIVA01G47990, ONIVA04G03630, ONIVA06G04320, ONIVA01G13700, ONIVA08G03980, ONIVA10G09860, ONIVA02G24880, ONIVA03G20900, ONIVA12G00340, ONIVA05G05270, EPlONIG00000000638, ONIVA04G30070, ONIVA02G14300, ONIVA02G28940, ONIVA11G02800, ONIVA05G13200, ONIVA01G25570, ONIVA04G10140,
ONIVA01G41120, ONIVA02G36990, ONIVA07G18490, ONIVA12G15800, ONIVA01G24880, ONIVA12G17580, ONIVA05G12400, ONIVA07G06860, ONIVA07G17980, ONIVA10G14350, ONIVA12G05810, ONIVA07G03550, ONIVA11G17880, ONIVA04G24680, ONIVA04G04510, ONIVA04G10960, ONIVA12G04660, ONIVA02G38320, ONIVA09G07760, ONIVA09G11980, ONIVA09G17080, ONIVA07G08100, ONIVA09G20880, ONIVA10G04040, ONIVA04G01440
